A KEGG organism pathway
Organism: Pusillibacter faecalis (Prokaryotes > Bacteria > Clostridia > Pusillibacter)
Projected from a reference pathway through KEGG orthologs, so not all of it need apply to this organism.

## Reaction sequence 1
1) Uracil <=> 5,6-Dihydrouracil. 5,6-Dihydrouracil + NAD+ <=> Uracil + NADH + H+ (R00977, EC 1.3.1.1). Catalysed by dihydropyrimidine dehydrogenase (NAD+) subunit PreT: MM59RIKEN_10520; dihydropyrimidine dehydrogenase (NAD+) subunit PreA: MM59RIKEN_10510, yeiA (MM59RIKEN_29980).
2) 5,6-Dihydrouracil <=> 3-Ureidopropionate. 5,6-Dihydrouracil + H2O <=> 3-Ureidopropionate (R02269, EC 3.5.2.2). Catalysed by dihydropyrimidinase: MM59RIKEN_10530, MM59RIKEN_15780.
3) 3-Ureidopropionate <=> beta-Alanine. 3-Ureidopropionate + H2O <=> beta-Alanine + CO2 + Ammonia (R00905, EC 3.5.1.6). Catalysed by beta-ureidopropionase / N-carbamoyl-L-amino-acid hydrolase: MM59RIKEN_10560.
4) New starting compound: Thymine => (R)-5,6-Dihydrothymine. (R)-5,6-Dihydrothymine + NAD+ <=> Thymine + NADH + H+ (R11026, EC 1.3.1.1). Catalysed by dihydropyrimidine dehydrogenase (NAD+) subunit PreT: MM59RIKEN_10520; dihydropyrimidine dehydrogenase (NAD+) subunit PreA: MM59RIKEN_10510, yeiA.
5) (R)-5,6-Dihydrothymine => (R)-3-Ureidoisobutyrate. (R)-5,6-Dihydrothymine + H2O <=> (R)-3-Ureidoisobutyrate (R03055, EC 3.5.2.2). Catalysed by dihydropyrimidinase: MM59RIKEN_10530, MM59RIKEN_15780.
6) (R)-3-Ureidoisobutyrate => (R)-3-Amino-2-methylpropanoate. (R)-3-Ureidoisobutyrate + H2O <=> (R)-3-Amino-2-methylpropanoate + CO2 + Ammonia (R04666, EC 3.5.1.6). Catalysed by beta-ureidopropionase / N-carbamoyl-L-amino-acid hydrolase: MM59RIKEN_10560.

## Further reactions
* Propanoyl-CoA <=> Propenoyl-CoA. Electron-transferring flavoprotein + Propanoyl-CoA <=> Reduced electron-transferring flavoprotein + Propenoyl-CoA (R04432, EC 1.3.8.1). Catalysed by butyryl-CoA dehydrogenase: bcd (MM59RIKEN_00780), bcd2_1 (MM59RIKEN_01430), bcd2_2 (MM59RIKEN_32600).
* 3-Oxopropanoate => Acetyl-CoA. 3-Oxopropanoate + CoA + NAD+ <=> Acetyl-CoA + CO2 + NADH + H+ (R00705, EC 1.2.1.18, 1.2.1.27). Catalysed by malonate-semialdehyde dehydrogenase (acetylating) / methylmalonate-semialdehyde dehydrogenase: MM59RIKEN_16120.
* 3-Oxopropanoate => Acetyl-CoA. 3-Oxopropanoate + CoA + NADP+ <=> Acetyl-CoA + CO2 + NADPH + H+ (R00706, EC 1.2.1.18). Catalysed by malonate-semialdehyde dehydrogenase (acetylating) / methylmalonate-semialdehyde dehydrogenase: MM59RIKEN_16120.
* 3-Aminopropanal => beta-Alanine. 3-Aminopropanal + NAD+ + H2O <=> beta-Alanine + NADH + H+ (R00904, EC 1.2.1.3). Catalysed by aldehyde dehydrogenase (NAD+): MM59RIKEN_19010.
* 4-Aminobutyraldehyde => 4-Aminobutanoate. 4-Aminobutyraldehyde + NAD+ + H2O <=> 4-Aminobutanoate + NADH + H+ (R02549, EC 1.2.1.3). Catalysed by aldehyde dehydrogenase (NAD+): MM59RIKEN_19010.

This pathway is beta-Alanine metabolism - Pusillibacter faecalis.
KEGG pathway pfaa00410
Class: Metabolism > Metabolism of other amino acids

## Modules complete in this genome
* Pyrimidine degradation, uracil => beta-alanine, thymine => 3-aminoisobutanoate (M00046)
